Carbohydrate-active enzymes of one genome, by CAZy family (locus or protein name [GenBank protein]).
Glycoside Hydrolases (GH) in 9 proteins; GlycosylTransferases (GT) in 49 proteins; Carbohydrate Esterases (CE) in 4 proteins; Carbohydrate-Binding Modules (CBM) in 2 proteins

GH1 (2): NCTC12112_03205 (BglA) [SQJ16136.1]; NCTC12112_00202 (BglH) [SQI99670.1]
GH4 (2): NCTC12112_00241 (PagL) [SQI99723.1]; NCTC12112_02767 (GlvA) [SQJ12673.1]
GH13 (1): NCTC12112_00536 (GlgX) [SQJ00182.1]
GH73 (2): NCTC12112_01510 [SQJ02627.1]; NCTC12112_00126 (LytG) [SQI99432.1]
GH77 (1): NCTC12112_02372 (MalQ) [SQJ09723.1]
GT2 (14): NCTC12112_00738 [SQJ00458.1]; NCTC12112_02401 (Hyad_3) [SQJ09855.1]; NCTC12112_02142 [SQJ06912.1]; NCTC12112_02404 (Hyad_4) [SQJ09861.1]; NCTC12112_00848 (ArnC) [SQJ00561.1]; NCTC12112_02143 (WbbL) [SQJ06913.1]; NCTC12112_02988 (SunS) [SQJ15118.1]; NCTC12112_00839 (KfoC) [SQJ00552.1]; NCTC12112_00843 (Hyad_1) [SQJ00556.1]; NCTC12112_02707 (Hyad_5) [SQJ12428.1]; NCTC12112_00804 [SQJ00524.1]; NCTC12112_02388 (Hyad_2) [SQJ09792.1]; NCTC12112_02703 (Rfbf_2) [SQJ12411.1]; NCTC12112_00812 [SQJ00532.1]
GT4 (10): NCTC12112_02381 [SQJ09759.1]; NCTC12112_00840 [SQJ00553.1]; NCTC12112_02392 (Tage_2) [SQJ09807.1]; NCTC12112_00796 (PimB) [SQJ00516.1]; NCTC12112_00799 [SQJ00519.1]; NCTC12112_02399 (Tage_3) [SQJ09829.1]; NCTC12112_02385 [SQJ09774.1]; NCTC12112_02379 (Tage_1) [SQJ09752.1]; NCTC12112_00842 [SQJ00555.1]; NCTC12112_00743 [SQJ00463.1]
GT4+CE4 (1): NCTC12112_01275 (PgaB) [SQJ02331.1]
GT5 (1): NCTC12112_02377 (GlgA) [SQJ09745.1]
GT9 (8): NCTC12112_02974 (Rfaq_4) [SQJ14939.1]; NCTC12112_02986 (Rfaq_5) [SQJ15113.1]; NCTC12112_02987 (Rfaq_6) [SQJ15116.1]; NCTC12112_02395 (Rfaq_2) [SQJ09816.1]; NCTC12112_03085 (Rfaq_7) [SQJ15718.1]; NCTC12112_02984 (RfaF) [SQJ15109.1]; NCTC12112_02412 (Rfaq_3) [SQJ09905.1]; NCTC12112_02393 (Rfaq_1) [SQJ09811.1]
GT19 (1): NCTC12112_02338 (LpxB) [SQJ09670.1]
GT28 (1): NCTC12112_03180 (MurG) [SQJ15980.1]
GT30 (1): NCTC12112_00441 (WaaA) [SQJ00086.1]
GT32 (1): NCTC12112_00844 [SQJ00557.1]
GT35 (1): NCTC12112_02373 (MalP) [SQJ09730.1]
GT51 (2): NCTC12112_01413 (PonA) [SQJ02489.1]; NCTC12112_02151 (PbpD) (fragment) [SQJ06920.1]
GT104 (1): NCTC12112_01818 [SQJ04048.1]
GT119 (2): NCTC12112_02444 (MrdB) [SQJ10056.1]; NCTC12112_01619 (FtsW) [SQJ02963.1]
GT121 (1): NCTC12112_02389 [SQJ09795.1]
GT125 (1): NCTC12112_02702 [SQJ12405.1]
GTnc (3): NCTC12112_00803 [SQJ00523.1]; NCTC12112_00740 [SQJ00460.1]; NCTC12112_00737 [SQJ00457.1]
CE7 (1): NCTC12112_02934 (CaH) [SQJ13788.1]
CE9 (1): NCTC12112_02185 (NagA) [SQJ08039.1]
CE11 (1): NCTC12112_02342 (LpxC) [SQJ09694.1]
CBM48+GH13 (1): NCTC12112_02374 (GlgB) [SQJ09734.1]
CBM50+CBM50 (1): NCTC12112_02607 (Nlpd_2) [SQJ11155.1]

This is Fusobacterium ulcerans NCTC12112.